L-threonine biosynthesis in Metallosphaera sedula

Class: Amino-acid biosynthesis. Proteins placed by automatic annotation (unreviewed entries).

Sub-pathway: L-threonine from L-aspartate
Step 1 of 5: aspartate kinase (EC 2.7.2.4). Genes: DFR88_09745 (A0A4D8RUA2)
  L-aspartate + ATP = 4-phospho-L-aspartate + ADP [RHEA:23776]
Step 4 of 5: homoserine kinase (EC 2.7.1.39). Genes: thrB (DFR88_03220, A0A4D8SCV1)
  L-homoserine + ATP = O-phospho-L-homoserine + ADP + H(+) [RHEA:13985]
Step 5 of 5: threonine synthase (EC 4.2.3.1). Genes: DFR88_09750 (A0A4D8S581)
  O-phospho-L-homoserine + H2O = L-threonine + phosphate [RHEA:10840]

Not placed at a step:
Other members. Genes: DFR88_08155 (A0A4D8S4C8)
